Organism: Solanum lycopersicum
Source: MapMan bin assignment (MapMan store resource 539)

Genes assigned to this bin (1):
- LOC101258564 (cell division control protein 6 homolog B)

MapMan bin: Cell division > DNA replication > preinitiation > helicase loading factor (CDC6)
Identifier: 13.1.1.4
Parent bin: Cell division > DNA replication > preinitiation
